# Photosynthesis > photophosphorylation > chlororespiration > NADH dehydrogenase-like (NDH) complex > assembly and maintenance > Cpn60 chaperonin heterodimer > subunit alpha

Organism: Triticum dicoccoides
Source: MapMan bin assignment (PLAZA 5.0)

Genes assigned to this bin (6):
LOC119287246, LOC119302943, LOC119311628, LOC119352919, LOC119361952, TRIDC5BG083320

Identifier: 1.1.8.1.6.2.1
Parent bin: Photosynthesis > photophosphorylation > chlororespiration > NADH dehydrogenase-like (NDH) complex > assembly and maintenance > Cpn60 chaperonin heterodimer
